One subsystem of AGORA2 Stenotrophomonas maltophilia Ab55555, a genome-scale metabolic model of Stenotrophomonas maltophilia Ab55555, version 2.01: 21 reactions and 35 genes.

reaction | equation | compartment | EC | gene rule | PMID
ATP phosphoribosyltransferase | ATP + 5-Phospho-alpha-D-ribose 1-diphosphate => Diphosphate + 1-(5-Phosphoribosyl)-ATP | cytosol | 2.4.2.17 | 1183154.3.2047_1.peg | -
phosphoribosyl-ATP pyrophosphatase | H2O + 1-(5-Phosphoribosyl)-ATP => H+ + Diphosphate + 1-(5-Phosphoribosyl)-AMP | cytosol | 3.6.1.31 | 1183154.3.2054_5_4.peg | -
phosphoribosyl-AMP cyclohydrolase | H2O + 1-(5-Phosphoribosyl)-AMP => 1-(5-Phosphoribosyl)-5-[(5-phosphoribosylamino)methylideneamino]imidazole-4-carboxamide | cytosol | 3.5.4.19 | 1183154.3.2054_5_4.peg | -
1-(5-phosphoribosyl)-5-[(5-phosphoribosylamino)methylideneamino)imidazole-4-carboxamide isomerase | 1-(5-Phosphoribosyl)-5-[(5-phosphoribosylamino)methylideneamino]imidazole-4-carboxamide <=> 5-[(5-phospho-1-deoxyribulos-1-ylamino)methylideneamino]-1-(5-phosphoribosyl)imidazole-4-carboxamide | cytosol | 5.3.1.16 | 1183154.3.2052_6.peg | -
Imidazole-glycerol-3-phosphate synthase | L-glutamine + 5-[(5-phospho-1-deoxyribulos-1-ylamino)methylideneamino]-1-(5-phosphoribosyl)imidazole-4-carboxamide => 5-Amino-1-(5-Phospho-D-ribosyl)imidazole-4-carboxamide + D-erythro-1-(Imidazol-4-yl)glycerol 3-phosphate + L-glutamate + H+ | cytosol | 2.4.2.- | 1183154.3.2051_7.peg | -
imidazoleglycerol-phosphate dehydratase | D-erythro-1-(Imidazol-4-yl)glycerol 3-phosphate => H2O + 3-(Imidazol-4-yl)-2-oxopropyl phosphate | cytosol | 4.2.1.19 | 1183154.3.2050_11_8.peg | -
Histidinol-phosphate aminotransferase (EC 2.6.1.9) | 2-Oxoglutarate + L-Histidinol phosphate <=> L-glutamate + 3-(Imidazol-4-yl)-2-oxopropyl phosphate | cytosol | 2.6.1.9 | 1183154.3.2049_9.peg | -
histidinol-phosphatase | H2O + L-Histidinol phosphate => L-Histidinol + phosphate | cytosol | 3.1.3.15 | 1183154.3.2050_11_8.peg | -
histidinol dehydrogenase | H2O + L-Histidinol + 2 NAD+ => 3 H+ + L-histidine + 2 NADH | cytosol | 1.1.1.23 | 1183154.3.2048_15.peg | -
Histidase | L-histidine => Ammonium + Urocanate | cytosol | 4.3.1.3 | A1OC_RS07835 or WP_005410192.1 or WP_005411604.1 | -
Urocanase | H2O + Urocanate => 4-Imidazolone-5-propanoate | cytosol | 4.2.1.49 | WP_005410194.1 or A1OC_RS07825 | -
Imidazolonepropionase | 4-Imidazolone-5-propanoate + H2O => N-Formimidoyl-L-glutamate + H+ | cytosol | 3.5.2.7 | (WP_005410191.1 or A1OC_RS07840) or (A1OC_RS20555 or rocF [WP_005407709.1]) | -
formimidoylglutamase | N-Formimidoyl-L-glutamate + H2O + H+ => Formamide + L-glutamate | cytosol | 3.5.3.8 | A1OC_RS02530 | -
N-Formimino-L-glutamate iminohydrolase | N-Formimidoyl-L-glutamate + H2O + H+ <=> N-Formyl-L-glutamate + Ammonium | cytosol | 3.5.3.8 | A1OC_RS07845 | -
Nforglu[c] amidohydrolase irreversible | H2O + N-Formyl-L-glutamate => Formate + L-glutamate | cytosol | - | WP_005410193.1 or A1OC_RS07830 | -
N-Formyl-L-aspartate amidohydrolase | H2O + N-Formyl-L-aspartate <=> L-aspartate + Formate | cytosol | - | A1OC_RS10200 or WP_005407677.1 or A1OC_RS20725 | -
Histidine Decarboxylase | H+ + L-histidine => CO2 + Histamine | cytosol | 4.1.1.22, 4.1.1.28 | WP_005408101.1 or A1OC_RS18590 | -
L-histidinol:NAD+ oxidoreductase | L-Histidinol + NAD+ <=> H+ + L-Histidinal + NADH | cytosol | - | (WP_005409426.1 or A1OC_RS11550) or (A1OC_RS11550 or WP_005409426.1) | -
L-histidinal:NAD+ oxidoreductase | H2O + L-Histidinal + NAD+ => 2 H+ + L-histidine + NADH | cytosol | - | (WP_005409426.1 or A1OC_RS11550) or (WP_005409426.1 or A1OC_RS11550) | -
Imidazole Acetaldeyde Dehydrogenase | H2O + imidazole-4-acetaldehyde + NAD+ => 2 H+ + imidazol-4-ylacetate + NADH | cytosol | 1.2.1.3 | A1OC_RS15835 or WP_005409674.1 or A1OC_RS00650 or WP_005409369.1 or A1OC_RS10360 or WP_005411658.1 | -
iad[c] amidohydrolase | H2O + Indole-3-acetamide => indole-3-acetate + Ammonium | cytosol | 3.5.1.4 | A1OC_RS12215 or A1OC_RS07125 | -

Genes: 1183154.3.2047_1.peg, A1OC_RS02530, A1OC_RS07835, WP_005410192.1, WP_005411604.1, WP_005408101.1, A1OC_RS18590, 1183154.3.2048_15.peg, WP_005409426.1, A1OC_RS11550, 1183154.3.2050_11_8.peg, 1183154.3.2049_9.peg, 1183154.3.2051_7.peg, A1OC_RS15835, WP_005409674.1, A1OC_RS00650, WP_005409369.1, A1OC_RS10360, WP_005411658.1, A1OC_RS12215, A1OC_RS07125, WP_005410191.1, A1OC_RS07840, A1OC_RS20555, rocF, A1OC_RS10200, WP_005407677.1, A1OC_RS20725, A1OC_RS07845, WP_005410193.1, A1OC_RS07830, 1183154.3.2054_5_4.peg, 1183154.3.2052_6.peg, WP_005410194.1, A1OC_RS07825

Subsystem: Histidine metabolism